Organism: Zea mays B73
Source: MaizeGDB_E2P2_B73 E2P2 pathway table (computationally predicted pathway/genome database)

Reaction steps:
1. (-)-ent-copalyl diphosphate => diphosphate + ent-isokaurene (EC 4.2.3.103)
   enzyme: ent-isokaurene synthase, encoded by Zm00001eb133200
2. ent-isokaurene + dioxygen + NADPH + H+ => ent-isokauren-2α-ol + H2O + NADP+ (EC 1.14.13.-)
   no enzyme is linked to this step in the database
3. ent-isokauren-2α-ol => oryzalide A
   no enzyme is linked to this step in the database

Genes (1): Zm00001eb133200

The pathway described above is: oryzalide A biosynthesis

Identifier: PWY-7481
Pathway class: Diterpenoid Biosynthesis; Terpenoid Phytoalexin Biosynthesis
Linked pathways: (-)-ent-copalyl diphosphate -> diterpene phytoalexins precursors biosynthesis
Expected taxonomic range: Poaceae; Magnoliopsida
Expected taxonomic range: Poaceae; Magnoliopsida
References: PMID 14527276, 15184015, 19662496, 18216259, 20890488, 17634747, 17480080, 17141283, 16861806, 17456599, 21985968, 20921179

Summary (from the reference record of this pathway):
Oryzalide such as oryzalide A (this pathway) and oryzalide B are diterpenoid phytoalexins found in rice where they are formed in response to phytopathogenic attacks [PMID 14527276]. Oryzalide A, oryzalide B and other oryzlide-related compounds such as oryzadione [PMID 15184015] and acidic derivatives of oryzalide accumulate especially in lesion areas after infestation indicating the involvement of oryzalide and derivatives in the defense system of Oryza sativa. The elucidation of the biosynthesis of the various phytoalexins in rice has become the focus of research for two reasons: 1) Rice belongs to the most important food plants in the world and provides the staple food for half of the world's population and 2) the emerging theme of biogenetic clusters in plants [PMID 20921179] which are usually only a common feature in microbes [PMID 18216259] but appear to exist on two chromosomes (2 and 4) in rice [PMID 19662496]. The oryzalide biosynthesis starts like all the other subclasses of rice diterpenoid phytoalexins (see momilactone A biosynthesis, oryzalexin D and E biosynthesis, oryzalexin A, B, and C biosynthesis and phytocassanes biosynthesis, shared reactions) with the bicyclization of geranylgeranyl diphosphate (see diterpene phytoalexins precursors biosynthesis) [PMID 17634747]. Oryzalide derive from (-)-ent-copalyl diphosphate but only a few steps of the pathway have been described so far. Most of the enzymes characterized in rice and involved in the biosynthesis of the various diterpenoid phytoalexins have been codon optimized, N-terminally modified for bacterial expression using and introduced to an modular metabolic engineered system in E. coli [PMID 17480080] and the enzymes involved in oryzalide A biosynthesis are no exception. Labdane-related diterpene synthases exhibit a high degree of stereospecificity [PMID 20890488]. The enzymes catalyzing the committed step in oryzalide biosynthesis, i.e. ent-isokaurene synthase forming ent-isokaurene from (-)-ent-copalyl diphosphate [PMID 17141283, 16861806] are very stereospecific. However, it has been shown that a singular switch of an amino acid residue in the active site of the enzyme will fundamentally change the product outcome from the same substrate. Whereas the enzyme of the indica group of Oryza sativa will produce ent-isokaurene the same enzyme from the japonica group of rice will not and produces ent-pimara-8(14),15-diene instead [PMID 17456599]. The next and last known reaction in the biosynthetic route is catalyzed by ent-isokaurene-C2-hydroxylase which very specifically hydroxylates ent-isokaurene at C-2α forming the respective ent-2α-hydroxyisokaurene which is an presumed intermediate in oryzalide A biosynthesis [PMID 21985968, 17634747].
